EMBL GEMs Trichococcus pasteurii DSM 2381, a genome-scale metabolic model of Trichococcus pasteurii DSM 2381: subsystems with one or two reactions
The model file names no subsystems; reactions are grouped by the subsystem or pathway that their identifiers have in BiGG, VMH, KEGG or MetaCyc, so a group may be only a fragment of its pathway.

Benzoate degradation
1. 3-oxoadipyl-CoA thiolase, EC 2.3.1.174
   CoA + 3-Oxoadipyl-CoA -> Acetyl-CoA + Succinyl-CoA  (cytosol)
   Genes: WP_086942322.1 or WP_086942733.1

Urea cycle and metabolism of amino groups
1. 4-Aminobutyraldehyde:NAD+ oxidoreductase, EC 1.2.1.3
   4-Aminobutanal + H2O + NADP+ -> 4-Aminobutanoate + 2 H+ + NADPH  (cytosol)

Carbohydrate Metabolism
1. Acetolactate decarboxylase, EC 4.1.1.5
   (S)-2-Acetolactate + H+ -> CO2 + R Acetoin  (cytosol)
   Genes: WP_086942067.1

Vitamins & Cofactor Biosynthesis
1. [acyl-carrier-protein] phosphodiesterase, EC 3.1.4.14
   Acyl carrier protein + H2O -> Apoprotein + H+ + Pantetheine 4'-phosphate  (cytosol)
   Genes: WP_086942977.1 or WP_086943726.1

Vitamins and Cofactor Biosynthesis
1. Acyl Carrier Protein Synthase, EC 3.6.1.-
   CoA + H2O -> 2 H+ + Pantetheine 4'-phosphate + Adenosine 3',5'-bisphosphate  (cytosol)
   Genes: WP_086942482.1
2. Phosphopantothenate-cysteine ligase, EC 6.3.2.5
   D-4'-Phosphopantothenate + CTP + L-Cysteine -> N-((R)-4-Phosphopantothenoyl)-L-cysteine + CDP + H+ + Phosphate  (cytosol)
   Genes: WP_086941423.1

Alternate Carbon, Butanediol Metabolism
1. Acetoin dehydrogenase
   CoA + NAD+ + R Acetoin -> Acetaldehyde + Acetyl-CoA + H+ + NADH  (cytosol)

Pyruvate Met
1. Acylphosphatase (2), EC 3.6.1.7
   Acetyl phosphate + H2O -> Acetate + H+ + Phosphate  (cytosol)
   Genes: WP_086941598.1

Nucleotides
1. Adenylate kinase (d form)
   DAMP + DATP <-> 2 DADP  (cytosol)
   Genes: WP_086942424.1 or WP_086943872.1

Purine metabolism (De novo)
1. Phosphoribosylaminoimidazole carboxylase  ATP dependent
   5-amino-1-(5-phospho-D-ribosyl)imidazole + ATP + CO2 + H2O -> 5-amino-1-(5-phospho-D-ribosyl)imidazole-4-carboxylate + ADP + 2 H+ + Phosphate  (cytosol)
   Genes: WP_086942870.1 and WP_086942871.1

Redox Metabolism
1. Aldehyde dehydrogenase  formaldehyde  NAD, EC 1.2.1.46
   Formaldehyde + H2O + NAD+ -> Formate + 2 H+ + NADH  (cytosol)
   Genes: WP_086941959.1

Phenylalanine, tyrosine and tryptophan biosynthesis
1. Anthranilate synthase 2, EC 4.1.3.27
   Chorismate + Ammonium -> Anthranilate + H+ + H2O + Pyruvate  (cytosol)
   Genes: WP_086944004.1 and WP_086944005.1

ATP-driven transport
1. L-arginine transport via ABC system, EC 3.6.3.21
   ATP [cytosol] + H2O [cytosol] + L-Arginine [extracellular space] -> ADP [cytosol] + L-Arginine [cytosol] + H+ [cytosol] + Phosphate [cytosol]
   Genes: WP_086941783.1 and WP_086942278.1 and WP_086942375.1

Alternate Carbon and Nitrogen source, Amines and Polyamines Metabolism
1. Betaine-aldehyde dehydrogenase, EC 1.2.1.8
   Betaine aldehyde + H2O + NADP+ -> Glycine betaine + 2 H+ + NADPH  (cytosol)

Oxidative Phosphorylation
1. Calcium transport via ABC system, EC 3.6.3.8
   ATP [cytosol] + H2O [cytosol] + Calcium [extracellular space] -> ADP [cytosol] + Calcium [cytosol] + H+ [cytosol] + Phosphate [cytosol]
   Genes: WP_086942494.1
2. Thioredoxin reductase (NADPH), EC 1.8.1.9
   H+ + NADPH + Oxidized thioredoxin -> NADP+ + Reduced thioredoxin  (cytosol)
   Genes: WP_086941523.1 or WP_086942255.1 or WP_086943338.1 or WP_086943724.1 or WP_086944008.1

Other Amino Acid Metabolism
1. Choline dehydrogenase, EC 1.1.1.1
   Choline + NAD+ -> Betaine aldehyde + H+ + NADH  (cytosol)
   Genes: WP_086941970.1
2. D amino acid oxidase, EC 1.4.3.3
   D-Alanine + H2O + O2 -> Hydrogen peroxide + Ammonium + Pyruvate  (cytosol)
   Genes: WP_086943087.1

Other function
1. Choline dehydrogenase  FAD dependent, EC 1.1.99.1
   Choline + FAD -> Betaine aldehyde + FADH2  (cytosol)
   Genes: WP_086943646.1

Purine metabolism
1. Deoxyadenosine kinase, EC 2.7.1.76
   ATP + Deoxyadenosine -> ADP + DAMP + H+  (cytosol)
   Genes: WP_086942437.1

Folate biosynthesis
1. Dihydroneopterin aldolase
   Dihydroneopterin -> Glycolaldehyde + 2 Amino 4 hydroxy 6 hydroxymethyl 7 8 dihydropteridine  (cytosol)
   Genes: WP_068559928.1

Riboflavin metabolism
1. GTP cyclohydrolase II
   GTP + 3 H2O -> Formate + 2 H+ + Diphosphate + 2 5 Diamino 6 hydroxy 4 5 phosphoribosylamino pyrimidine  (cytosol)
   Genes: WP_086942838.1
2. Diaminohydroxyphosphoribosylaminopyrimidine deaminase
   H+ + H2O + 2 5 Diamino 6 hydroxy 4 5 phosphoribosylamino pyrimidine -> 5-Amino-6-(5'-phosphoribosylamino)uracil + Ammonium  (cytosol)
   Genes: WP_086942836.1

Polyprenyl Metabolism
1. Decaprenyl synthase, EC 2.5.1.91
   Farnesyl diphosphate + 7 Isopentenyl diphosphate -> 7 Diphosphate + All trans Decaprenyl diphosphate  (cytosol)
2. Undecaprenyl-diphosphate synthase
   Isopentenyl diphosphate + All trans Decaprenyl diphosphate -> Diphosphate + Undecaprenyl diphosphate  (cytosol)
   Genes: WP_086941376.1

Fatty Acid Degradation
1. Fatty acid  CoA ligase  tetradecanoate
   ATP + CoA + Tetradecanoate (n-C14:0) -> AMP + Diphosphate + Tetradecanoyl-CoA (n-C14:0CoA)  (cytosol)
   Genes: WP_086942658.1

Fatty acid activation
1. Fatty acid  CoA ligase  hexadecanoate, EC 6.2.1.3
   ATP + CoA + Hexadecanoate (n-C16:0) -> AMP + Palmitoyl-CoA (n-C16:0CoA) + Diphosphate  (cytosol)
   Genes: WP_086942658.1
2. Fatty acid  CoA ligase  hexadecenoate
   ATP + CoA + Hexadecenoate (n-C16:1) -> AMP + Hexadecenoyl-CoA (n-C16:1CoA) + Diphosphate  (cytosol)
   Genes: WP_086942658.1

Phosphate and sulfur
1. FMN dependent monooxygenase  taurine
   O2 + Taurine + Flavin mononucleotide reduced -> FMN + H+ + H2O + Sulfite + Aminoacetaldehyde  (cytosol)

Sulfur metabolism
1. FMNH2 dependent monooxygenase
   Reduced FMN + O2 + Taurine -> Aminoacetaldehyde + FMN + H+ + H2O + Sulfite  (cytosol)

One carbon pool by folate
1. Glycine cleavage complex, EC 2.1.2.10
   5,6,7,8-Tetrahydrofolate + S Aminomethyldihydrolipoylprotein -> 5,10-Methylenetetrahydrofolate + Ammonium + Dihydrolipolprotein  (cytosol)
   Genes: WP_086942719.1

Glutamate metabolism
1. Glutamine synthetase, EC 6.3.1.2
   ATP + L-Glutamate + Ammonium -> ADP + L-Glutamine + H+ + Phosphate  (cytosol)
   Genes: WP_086942822.1
2. Glutamate dehydrogenase (NADP), EC 1.4.1.4
   L-Glutamate + H2O + NADP+ <-> 2-Oxoglutarate + H+ + NADPH + Ammonium  (cytosol)
   Genes: WP_086941701.1

Glucan Metabolism
1. Glucan hydrolysis by beta-1,4- and beta-1,3 glucosidase
   3 H2O + Beta-1,3/1,4-glucan (Barley, n=4, Glc beta1->3,4 Glc) -> 4 D-Glucose  (cytosol)
   Genes: WP_086942146.1 or WP_086942804.1
2. Glucan hydrolysis by beta-1,4- and beta-1,3 glucosidase
   5 H2O + Beta-1,3/1,4-glucan (Barley, n=6, Glc beta1->3,4 Glc) -> 6 D-Glucose  (cytosol)
   Genes: WP_086942146.1 or WP_086942804.1

Glyoxylate and dicarboxylate metabolism
1. Glycine oxidase, EC 1.4.3.19, 1.4.3.3
   Glycine + H2O + O2 -> Glyoxylate + Hydrogen peroxide + Ammonium  (cytosol)
   Genes: WP_086943087.1
2. Serine-glyoxilate aminotransferase, EC 2.6.1.45
   Glyoxylate + L-Serine <-> Glycine + Hydroxypyruvate  (cytosol)
   Genes: WP_086942014.1

Calvin cycle/Pentose phosphate pathway
1. Glyoxalase I; Ni-dependent, EC 4.4.1.5
   (R)-S-Lactoylglutathione <-> Reduced glutathione + Methylglyoxal  (cytosol)
   Genes: WP_086942541.1

Glutathione metabolism
1. Glutathione peridoxase, EC 1.11.1.9
   2 Reduced glutathione + Hydrogen peroxide -> Oxidized glutathione + 2 H2O  (cytosol)
   Genes: WP_086943987.1

Laminarine Metabolism
1. Laminaribiase
   H2O + Laminaribiose -> 2 D-Glucose  (cytosol)
   Genes: WP_086942146.1 or WP_086942804.1

Nicotinate and nicotinamide metabolism
1. NAPRTase, EC 2.4.2.11
   H+ + Nicotinate + 5-Phospho-alpha-D-ribose 1-diphosphate -> Nicotinate D-ribonucleotide + Diphosphate  (cytosol)
   Genes: WP_086943694.1

Biomass and maintenance functions
1. Nucleoside-triphosphatase (ATP), EC 3.6.4.9
   ATP + H2O -> ADP + H+ + Phosphate  (cytosol)
   Genes: WP_086941528.1 or WP_086941658.1 or WP_086943190.1 or WP_086943611.1
2. ATP maintenance requirement, EC 3.6.1.15, 3.6.1.3, 3.6.1.5
   ATP + H2O -> ADP + H+ + Phosphate  (cytosol)
   Genes: none (spontaneous)

Respiration
1. Polyphosphate kinase
   ATP + Diphosphate -> ADP + Inorganic triphosphate  (cytosol)
   Genes: WP_086941424.1 or WP_086942440.1
2. Polyphosphate kinase
   ATP + Phosphate -> ADP + Diphosphate  (cytosol)
   Genes: WP_086941424.1

Starch metabolism
1. Pullulane hydrolysis by alpha-1,6 pullulanase and ?
   399 H2O + Pullulan (n=1200 repeat units, alpha-1,4 and alph-1,6 bounds) -> 400 Maltotriose  (extracellular space)
   Genes: WP_086941497.1

Vitamin B6 metabolism
1. Pyridoxine oxidase, EC 1.4.3.5
   O2 + Pyridoxine -> Hydrogen peroxide + Pyridoxal  (cytosol)
   Genes: WP_086942102.1

Raffinose Metabolism
1. Raffinose hydrolyzing enzyme, EC 3.2.1.26
   H2O + Raffinose -> D-Fructose + Melibiose  (cytosol)
   Genes: WP_086628595.1 or WP_086943635.1

Alternate Carbon source
1. Raffinose hydrolase, EC 3.2.1.26
   H2O + Raffinose -> D-Fructose + Melibiose  (periplasm)
   Genes: WP_086628595.1

Secondary transporters
1. D sorbitol transport in via proton symport
   H+ [extracellular space] + D-Sorbitol [extracellular space] -> H+ [cytosol] + D-Sorbitol [cytosol]
   Genes: WP_086941990.1

Cofactor Metabolism
1. SHCHCS
   Isochorismate + Succinic semialdehyde -> 2-Succinyl-6-hydroxy-2,4-cyclohexadiene-1-carboxylate + Pyruvate  (cytosol)

Alanine, aspartate and glutamate metabolism
1. Serine-pyruvate aminotransferase, EC 2.6.1.51
   Pyruvate + L-Serine <-> L-Alanine + Hydroxypyruvate  (cytosol)
   Genes: WP_086942014.1

Oxidoreduction of electron transfer metabolites
1. Succinyl-coA reductase (NADPH), EC 1.2.1.76
   H+ + NADPH + Succinyl-CoA <-> CoA + NADP+ + Succinic semialdehyde  (cytosol)

Cofactor and Prosthetic Group Metabolism
1. Hydrogen peroxide reductase (thioredoxin), EC 1.11.1.16
   Hydrogen peroxide + Reduced thioredoxin -> 2 H2O + Oxidized thioredoxin  (cytosol)
   Genes: WP_086941524.1 and WP_086943338.1

Glycine, serine, alanine, and threonine metabolism
1. L-allo-Threonine Aldolase, EC 4.1.2.5
   L-Allo-threonine -> Acetaldehyde + Glycine  (cytosol)
   Genes: WP_086942569.1
2. Threonine aldolase, EC 4.1.2.5
   L-Threonine -> Acetaldehyde + Glycine  (cytosol)
   Genes: WP_086942569.1

Thiamine metabolism
1. Thiaminase, EC 3.5.99.2
   H2O + Thiamin -> 4-Amino-5-hydroxymethyl-2-methylpyrimidine + 4-Methyl-5-(2-hydroxyethyl)-thiazole + H+  (cytosol)
   Genes: WP_086941882.1

Tryptophan metabolism
1. Tryptophan transaminase, EC 2.6.1.27
   2-Oxoglutarate + L-Tryptophan <-> L-Glutamate + Indolepyruvate  (cytosol)
   Genes: WP_086941648.1 or WP_086942148.1 or WP_086942161.1 or WP_086942629.1

Xylan Metabolism
1. Exo-xylosidase
   2 H2O + Xylotriose <-> 3 D-Xylose  (cytosol)
   Genes: WP_086942146.1 or WP_086942804.1
2. Exo-xylosidase
   H2O + Xylobiose <-> 2 D-Xylose  (cytosol)
   Genes: WP_086942146.1 or WP_086942804.1